Organism: Dichanthelium oligosanthes
Source: PlantRegMap
Method: promoter scan with the factor's binding motif, no further support

Genes with the motif in their promoter (316):
Do017088.1, Do024132.1, Do019818.1, Do010833.1, Do029621.1, Do017395.1, Do029745.1, Do014614.1, Do027909.1, Do014261.1, Do028197.1, Do029776.1, Do019586.1, Do005371.1, Do000481.1, Do010814.1, Do015730.1, Do027279.1, Do022542.1, Do024247.1, Do009589.1, Do005174.1, Do029961.1, Do001145.1, Do015660.1,
Do011343.1, Do017190.1, Do017907.1, Do004963.1, Do005667.1, Do013012.1, Do014458.1, Do024416.1, Do023263.1, Do024874.1, Do026454.1, Do007805.1, Do021442.1, Do021175.1, Do027602.1, Do021006.1, Do008746.1, Do002262.1, Do027119.1, Do023208.1, Do023000.1, Do027435.1, Do018939.1, Do018408.1, Do026235.1,
Do025391.1, Do009834.1, Do015357.1, Do026655.1, Do020159.1, Do019000.1, Do006924.1, Do004756.1, Do016024.1, Do005178.1, Do013362.1, Do013093.1, Do006956.1, Do006151.1, Do027454.1, Do025383.1, Do025254.1, Do017457.1, Do004477.1, Do026693.1, Do000184.1, Do015100.1, Do008844.1, Do018797.1, Do014612.1,
Do019538.1, Do013943.1, Do009155.1, Do010691.1, Do012740.1, Do019187.1, Do021987.1, Do008789.1, Do023930.1, Do022327.1, Do014250.1, Do010427.1, Do023901.1, Do003939.1, Do000680.1, Do025360.1, Do021532.1, Do007968.1, Do002064.1, Do014254.1, Do022927.1, Do027966.1, Do012574.1, Do018031.1, Do017460.1,
Do021070.1, Do018020.1, Do002756.1, Do026727.1, Do012476.1, Do016096.1, Do019453.1, Do015664.1, Do002333.1, Do016977.1, Do021857.1, Do022142.1, Do010314.1, Do005945.1, Do017811.1, Do025257.1, Do002225.1, Do001769.1, Do001739.1, Do016627.1, Do024642.1, Do026641.1, Do029036.1, Do013474.1, Do018172.1,
Do023383.1, Do011104.1, Do000555.1, Do019378.1, Do002518.1, Do017983.1, Do025835.1, Do007875.1, Do013586.1, Do005604.1, Do021613.1, Do014116.1, Do008444.1, Do004382.1, Do022019.1, Do011040.1, Do003777.1, Do022590.1, Do000811.1, Do002857.1, Do005914.1, Do008754.1, Do009399.1, Do024481.1, Do003460.1,
Do019079.1, Do027977.1, Do026782.1, Do002309.1, Do017578.1, Do029874.1, Do006953.1, Do020683.1, Do020894.1, Do017261.1, Do004300.1, Do021983.1, Do025583.1, Do010612.1, Do028369.1, Do007310.1, Do021118.1, Do016109.1, Do004312.1, Do025462.1, Do022495.1, Do021415.1, Do027307.1, Do014707.1, Do008913.1,
Do015092.1, Do023929.1, Do003502.1, Do023531.1, Do026863.1, Do002187.1, Do017386.1, Do020595.1, Do021419.1, Do007288.1, Do015478.1, Do014259.1, Do009497.1, Do012865.1, Do001321.1, Do016775.1, Do023688.1, Do016256.1, Do010920.1, Do008888.1, Do015377.1, Do013026.1, Do008037.1, Do001215.1, Do011643.1,
Do011404.1, Do022554.1, Do025837.1, Do022269.1, Do025817.1, Do002229.1, Do008600.1, Do021622.1, Do024505.1, Do014854.1, Do005300.1, Do011449.1, Do023927.1, Do005378.1, Do029128.1, Do024617.1, Do003196.1, Do011513.1, Do027425.1, Do029123.1, Do019415.1, Do011128.1, Do009092.1, Do001937.1, Do006606.1,
Do001256.1, Do003947.1, Do025826.1, Do028044.1, Do027833.1, Do022619.1, Do001842.1, Do016646.1, Do028230.1, Do002714.1, Do006943.1, Do012277.1, Do027808.1, Do021774.1, Do022000.1, Do016094.1, Do028567.1, Do022819.1, Do012518.1, Do022135.1, Do000220.1, Do003304.1, Do030118.1, Do012076.1, Do018489.1,
Do028452.1, Do014672.1, Do012549.1, Do028390.1, Do007502.1, Do004452.1, Do011351.1, Do013282.1, Do018469.1, Do015895.1, Do021674.1, Do009914.1, Do022099.1, Do019460.1, Do001718.1, Do006395.1, Do024543.1, Do013237.1, Do003381.1, Do013359.1, Do025453.1, Do013230.1, Do002039.1, Do015143.1, Do025347.1,
Do021868.1, Do020005.1, Do012773.1, Do008787.1, Do025968.1, Do016426.1, Do021547.1, Do002226.1, Do011409.1, Do001062.1, Do007900.1, Do002751.1, Do009980.1, Do005021.1, Do030137.1, Do000408.1, Do021365.1, Do008513.1, Do025435.1, Do016356.1, Do005317.1, Do015098.1, Do023337.1, Do010623.1, Do025606.1,
Do005793.1, Do025768.1, Do021271.1, Do027601.1, Do013005.1, Do003672.1, Do022578.1, Do029125.1, Do023091.1, Do008617.1, Do009246.1, Do020543.1, Do008486.1, Do017273.1, Do023423.1, Do011931.1

Regulon: Do009338.1 targets
